Organism: Selaginella moellendorffii
Source: MapMan bin assignment (PLAZA 5.0)

SNF1-related SnRK1 complex (8):
SMO367G0709 SMO196G0052 SMO358G0107 SMO367G0097 SMO358G0686 SMO358G0416 SMO116G0269 SMO244G0080

SNF1-related (3):
SMO116G0404, SMO334G0068, SMO364G0501

SNF1-related (5):
SMO118G0127, SMO119G0364, SMO223G0012, SMO307G0009, SMO358G0329

Subgroup 4 (10):
SMO111G0117, SMO116G0195, SMO119G0432, SMO146G0326, SMO169G0142, SMO172G0017, SMO174G0193, SMO228G0175, SMO364G0105, SMO367G0852

Subgroup 5 (2):
SMO145G0095, SMO367G0274

Subgroup 6 (1):
SMO353G0224

Subgroup 7 (1):
SMO275G0017

MapMan bin: Protein modification > phosphorylation > CAMK protein kinase superfamily
Identifier: 18.4.5
Parent bin: Protein modification > phosphorylation
Child terms with annotated genes: Protein modification > phosphorylation > CAMK protein kinase superfamily > SNF1-related SnRK1 kinase complex (8); Protein modification > phosphorylation > CAMK protein kinase superfamily > SNF1-related protein kinase (SnRK2) (3); Protein modification > phosphorylation > CAMK protein kinase superfamily > SNF1-related protein kinase (SnRK3) (5); Protein modification > phosphorylation > CAMK protein kinase superfamily > protein kinase (CDPK) (10); Protein modification > phosphorylation > CAMK protein kinase superfamily > protein kinase (CRK) (2); Protein modification > phosphorylation > CAMK protein kinase superfamily > protein kinase (CCaMK) (1); Protein modification > phosphorylation > CAMK protein kinase superfamily > protein kinase (GRIK) (1)
